Pathway: Integrated stress response (ISR) signaling pathway - Riemerella anatipestifer ATCC 11845 = DSM 15868
KEGG pathway rai04156
Organism: Riemerella anatipestifer ATCC 11845 = DSM 15868 (Prokaryotes > Bacteria > Bacteroidota > Riemerella)
Projected from a reference pathway through KEGG orthologs, so not all of it need apply to this organism.
Class: Cellular Processes > Cell growth and death

## Genes
* trnM (RA0C_0644): tRNA-Met [K14230]
* trnM (RA0C_0768): tRNA-Met [K14230]
* trnM (RA0C_0819): tRNA-Met [K14230]
* RA0C_0686: chaperone protein dnak [K04043]
* RA0C_0589: chaperonin groel [K04077; EC 5.6.1.7]
